D-Allulose Degradation (SMP0344453, PW350192)

Organism: Tatumella ptyseos ATCC 33301
Category: Metabolite Pathway / Metabolic
Propagated by homology from SMP0000845

Description
D-allose can be used as source of carbon for E.coli. D-allose is imported into E.coli by D-allose ABC transporter without phosphorylation. Allose-6-phosphate isomerase and allulose-6-phosphate 3-epimerase catalyze the remaining reactions resulting in D-allulose 6 phosphate and Beta-D-fructofuranose 6-phosphate respectively. Once Beta D fructofuranose 6-phosphate is synthesized, it can be used in the glycolysis and pyruvatedehydrogenase pathway.

Compounds and other labels in the diagram
Adenosine diphosphate; Adenosine triphosphate; aldehydo-D-allose 6-phosphate; D-allopyranose; D-allulose 6-phosphate; Hydrogen Ion; Phosphate; Water; β-D-fructofuranose 6-phosphate